Organism: Zea mays NC350
Source: MaizeGDB_E2P2_NC350 E2P2 pathway table (computationally predicted pathway/genome database)

Steps:
1. L-glutamate + ATP => γ-L-glutamyl 5-phosphate + ADP (EC 2.7.2.11)
   enzyme: glutamate 5-kinase, encoded by Zm00036ab189410, Zm00036ab298650, Zm00036ab358100, Zm00036ab378660
2. γ-L-glutamyl 5-phosphate + NADPH + H+ => L-glutamate 5-semialdehyde + phosphate + NADP+ (EC 1.2.1.41)
   enzyme: glutamate-5-semialdehyde dehydrogenase, encoded by Zm00036ab189410, Zm00036ab298650, Zm00036ab358100, Zm00036ab378660
3. L-glutamate 5-semialdehyde <=> H+ + H2O + (S)-1-pyrroline-5-carboxylate (spontaneous)
4. (S)-1-pyrroline-5-carboxylate + NAD(P)H + 2 H+ => L-proline + NAD(P)+ (EC 1.5.1.2)
   enzyme: pyrroline-5-carboxylate reductase, encoded by Zm00036ab145230

Genes (5): Zm00036ab189410, Zm00036ab298650, Zm00036ab358100, Zm00036ab378660, Zm00036ab145230

The pathway described above is: L-proline biosynthesis I

Identifier: PROSYN-PWY
Pathway class: L-proline Biosynthesis
Linked pathways: L-glutamate -> L-glutamate Biosynthesis
Evidence in the reference record: experimental
